L-homocysteine biosynthesis in Isoptericola sediminis

Class: Amino-acid biosynthesis. Proteins placed by automatic annotation (unreviewed entries).

Sub-pathway: L-homocysteine from S-adenosyl-L-homocysteine
Step 1 of 1: adenosylhomocysteinase (EC 3.13.2.1). Genes: ahcY (HLI28_10040, A0A849K3K5)
  S-adenosyl-L-homocysteine + H2O = L-homocysteine + adenosine [RHEA:21708]
